Organism: Laribacter hongkongensis HLHK9. Proteins placed by automatic annotation (unreviewed entries).

Sub-pathway: phosphatidylglycerol from CDP-diacylglycerol
Step 2 of 2: phosphatidylglycerophosphatase (EC 3.1.3.27). Genes: pgpA (LHK_02386, C1DB29)
  a 1,2-diacyl-sn-glycero-3-phospho-(1'-sn-glycero-3'-phosphate) + H2O = a 1,2-diacyl-sn-glycero-3-phospho-(1'-sn-glycerol) + phosphate [RHEA:33751]

Pathway: phosphatidylglycerol biosynthesis (phospholipid metabolism) in Laribacter hongkongensis HLHK9.
